Organism: Vigna unguiculata. Proteins placed by automatic annotation (unreviewed entries).

Sub-pathway: (R)-mevalonate from acetyl-CoA
Step 2 of 3: hydroxymethylglutaryl-CoA synthase (EC 2.3.3.10). Genes: DEO72_LG2g1520 (A0A4D6KXN2), DEO72_LG4g2589 (A0A4D6LRS6), DEO72_LG5g3232 (A0A4D6M1K1)
  acetoacetyl-CoA + acetyl-CoA + H2O = (3S)-3-hydroxy-3-methylglutaryl-CoA + CoA + H(+) [RHEA:10188]
Step 3 of 3: hydroxymethylglutaryl-CoA reductase (NADPH) (EC 1.1.1.34). Genes: DEO72_LG1g2792 (A0A4D6KRH2), DEO72_LG2g2519 (A0A4D6L123), DEO72_LG4g2194 (A0A4D6LQN8), DEO72_LG7g2802 (A0A4D6ML47)
  (R)-mevalonate + 2 NADP(+) + CoA = (3S)-3-hydroxy-3-methylglutaryl-CoA + 2 NADPH + 2 H(+) [RHEA:15989]

Pathway: (R)-mevalonate biosynthesis (metabolic intermediate biosynthesis) in Vigna unguiculata.
